Succinyl-CoA degradation in Struthio camelus australis

Class: Ketone metabolism. Proteins placed by automatic annotation (unreviewed entries).

Sub-pathway: acetoacetyl-CoA from succinyl-CoA
Step 1 of 1: 3-oxoacid CoA-transferase (EC 2.8.3.5). Genes: N308_14990 (A0A093H9W4)
  a 3-oxo acid + succinyl-CoA = a 3-oxoacyl-CoA + succinate [RHEA:24564]
  acetoacetate + succinyl-CoA = acetoacetyl-CoA + succinate [RHEA:25480]
